TGF-beta receptor signaling
Organism: Gallus gallus. WikiPathways WP560.
This pathway was inferred from Homo sapiens pathway WP560.gpml (WP560_r142367) with a 85.0% conversion rate.
Classified as: transforming growth factor-beta superfamily mediated signaling pathway; transforming growth factor-beta Smad dependent signaling pathway; signaling pathway

The Transforming growth factor beta (TGFβ) signaling pathway is involved in many cellular processes in both the adult organism and the developing embryo including cell growth, cell differentiation, apoptosis, cellular homeostasis and other cellular functions. In spite of the wide range of cellular processes that the TGFβ signaling pathway regulates, the process is relatively simple. TGFβ superfamily ligands bind to a type II receptor, which recruits and phosphorylates a type I receptor. The type I receptor then phosphorylates receptor-regulated SMADs (R-SMADs) which can now bind the coSMAD SMAD4. R-SMAD/coSMAD complexes accumulate in the nucleus where they act as transcription factors and participate in the regulation of target gene expression. (source: WikiPedia).


Proteins on this pathway have targeted assays available via the CPTAC Assay Portal.

How the pathway is wired (the order is not curated; it follows the arrows of the diagram):
1. ITGB6 -| LTBP1
2. LTBP1 -| TGFB1
3. (TGFB1, INHBA) -> TGFBR2
4. (TGFB1, INHBA) -> TGFBR1
5. TGFBR1 binds TGFBR2 (inhibited by (FKBP1A, BAMBI))
6. THBS1 -| LTBP1
7. FST -| INHBA
8. NOG -| BMP4
9. (TGFBR1, TGFBR2) binds (SMAD9, SMAD1, SMAD3, SMAD2Z, SMAD5) (promoted by ZFYVE9)
10. (TGFBR1, TGFBR2) modifies (SMAD9, SMAD1, SMAD3, SMAD2Z, SMAD5) (inhibited by LEFTY1; PMID 20621048)
11. gga-mir-302a -> LEFTY1 (PMID 20621048)
12. ENG binds TGFBR1
13. ENG binds TGFBR3
14. WNT1 -> CTNNB1
15. CTNNB1 -> LEF1
16. LIF -> JAK1
17. JAK1 -> STAT3
18. TNF -> MAPK9
19. MAPK9 -> JUN
20. JUN -> FOS
21. TFE3 -> SERPINE1
22. IFNG -> STAT1
23. STAT1 -> SMAD7
24. TGFB1 -> SMAD2Z
25. SMAD2Z -> SMAD6
26. SMAD2Z -> SMAD7
27. BMP4 -> SMAD1
28. SMAD1 -> SMAD6
29. SMAD1 -> SMAD7
30. TNF -> NFKB1
31. NFKB1 -> SMAD7
32. EGF -> H-RAS
33. H-RAS -> MAPK3
34. H-RAS -> (TGIF1, SKI, SKIL)
35. (TGIF1, SKI, SKIL) -| (EP300, CREBBP)

Also drawn, without a connecting line: SPP1; ZEB2; RUNX2; RUNX3; FOXH1; ZNF423

Members (50): TGFBR3, ZEB2, TGFB1, SMAD9, JAK1, MAPK9, SMAD1, RUNX2, TGIF1, SKI, SMAD4, BMP4, FST, FKBP1A, SPP1, WNT1, TGFBR2, THBS1, LIF, NOG, LEF1, ENG, SMAD6, SKIL, ZNF423, MAPK3, RUNX3, TGFBR1, NFKB1, SMAD3, BAMBI, EP300, INHBA, LTBP1, SMAD2Z, STAT3, gga-mir-302a, ZFYVE9, IFNG, JUN, SMAD7, H-RAS, CTNNB1, FOS, EGF, STAT1, CREBBP, SMAD5, ITGB6, LEFTY1

Diagram labels: Ligands; Accessory receptor; Repressors; Rsmads; Co-smads; Cofactors; Co-Smads; Cofactor; R-Smads
Notes on components:
- THBS1: there are 5 types of tsp
References:
- Massague J (2000) How cells read TGF-beta signals. Nat Rev Mol Cell Biol. PMID 11252892
- Ivey KN et al. (2010) MicroRNAs as regulators of differentiation and cell fate decisions. Cell Stem Cell. PMID 20621048
- Massague J et al. (2000) TGFbeta signaling in growth control, cancer, and heritable disorders. Cell. PMID 11057902